One subsystem of EMBL GEMs Micromonospora sediminicola DSM 45794, a genome-scale metabolic model of Micromonospora sediminicola DSM 45794: 12 reactions and 12 genes.
The model file names no subsystems; reactions are grouped by the subsystem or pathway that their identifiers have in BiGG, VMH, KEGG or MetaCyc, so a group may be only a fragment of its pathway.

1. Acetate kinase, EC 2.7.2.15
   Acetate + ATP ⇌ Acetyl phosphate + ADP  (cytosol)
   Genes: WP_091570969.1

2. Phosphotransacetylase, EC 2.3.1.8
   Acetyl-CoA + Phosphate ⇌ Acetyl phosphate + CoA  (cytosol)
   Genes: WP_091570973.1

3. Acetyl-CoA synthetase, EC 6.2.1.1
   Acetate + ATP + CoA → Acetyl-CoA + AMP + Diphosphate  (cytosol)
   Genes: WP_091581800.1 or WP_091583601.1

4. Acetaldehyde dehydrogenase (acetylating), EC 1.2.1.10
   Acetaldehyde + CoA + NAD+ ⇌ Acetyl-CoA + H+ + NADH  (cytosol)
   Genes: WP_091571729.1

5. Aldose reductase (acetol)
   Acetol + H+ + NADPH → (S)-Propane-1,2-diol + NADP+  (cytosol)

6. Lactate racemase, EC 5.1.2.1
   L-Lactate ⇌ D-Lactate  (cytosol)

7. D-Lactaldehyde NAD+ oxidoreductase (glutathione-formylating)
   Reduced glutathione + D-Lactaldehyde + NAD+ ⇌ H+ + (R)-S-Lactoylglutathione + NADH  (cytosol)
   Genes: WP_091576644.1 or WP_091578773.1 or WP_091583755.1

8. Pyruvate formate lyase, EC 2.3.1.54
   CoA + Pyruvate → Acetyl-CoA + Formate  (cytosol)
   Genes: WP_091577906.1 or (WP_091577906.1 and WP_091583725.1)

9. Pyruvate Oxidase (2)
   H+ + H2O + 1.5 O2 + Phosphate + Pyruvate → Acetyl phosphate + CO2 + 2 Hydrogen peroxide  (cytosol)
   Genes: WP_091573483.1

10. Pyruvate decarboxylase, EC 4.1.1.1
   H+ + Pyruvate → Acetaldehyde + CO2  (cytosol)
   Genes: WP_091583755.1

11. Alcohol dehydrogenase  reverse rxn  acetaldehyde   ethanol, EC 1.1.1.71
   Acetaldehyde + H+ + NADH → Ethanol + NAD+  (cytosol)
   Genes: WP_091577607.1 or WP_091578773.1

12. Alcohol dehydrogenase (ethanol), EC 1.1.1.71
   Ethanol + NAD+ ⇌ Acetaldehyde + H+ + NADH  (cytosol)
   Genes: WP_091577607.1 or WP_091578773.1 or WP_091583755.1

Subsystem: Pyruvate metabolism